Pentose and glucuronate interconversions in Klebsiella sp OBRC7
Subsystem of AGORA2 Klebsiella sp OBRC7, a genome-scale metabolic model of Klebsiella sp OBRC7, version 2.01. It holds 19 reactions and 21 genes.
Reactions are grouped by the subsystem they have in other AGORA2 strains.

- D-ribulose 5-phosphate(2-) <=> D-Arabinose 5-phosphate in the cytoplasm. arabinose-5-phosphate isomerase (EC 5.3.1.13), encoded by HMPREF1144_RS03880.
- D-Arabitol + NAD+ <=> H+ + NADH + D-xylulose in the cytoplasm. D-arabitol dehydrogenase (EC 1.1.1.11), encoded by HMPREF1144_RS21860.
- aldehydo-D-xylose <=> D-xylulose in the cytoplasm. xylose isomerase (EC 5.3.1.5), encoded by HMPREF1144_RS00955.
- D-Altronate => 2-Dehydro-3-deoxy-D-gluconate + H2O in the cytoplasm. altronate hydrolase (EC 4.2.1.7), encoded by HMPREF1144_RS03460.
- 2-Dehydro-3-deoxy-D-gluconate + ATP => 2-Dehydro-3-deoxy-D-gluconate 6-phosphate + ADP + H+ in the cytoplasm. 2-dehydro-3-deoxygluconokinase (EC 2.7.1.178, 2.7.1.45), encoded by HMPREF1144_RS02590.
- L-arabinose <=> L-Ribulose in the cytoplasm. L-arabinose isomerase (EC 5.3.1.4), encoded by HMPREF1144_RS26410.
- D-glucuronate <=> D-Fructuronate in the cytoplasm. glucuronate isomerase (D-glucuronate) (EC 5.3.1.12), encoded by HMPREF1144_RS03465.
- D-Mannonate + NAD+ <=> D-Fructuronate + H+ + NADH in the cytoplasm. Mannonate oxidoreductase (EC 1.1.1.57), encoded by HMPREF1144_RS28370 or HMPREF1144_RS23560 or HMPREF1144_RS22230.
- D-Galacturonate <=> D-Tagaturonate in the cytoplasm. glucuronate isomerase (D-galacturonate) (EC 5.3.1.12), encoded by HMPREF1144_RS03465.
- D-Altronate + NAD+ <=> H+ + NADH + D-Tagaturonate in the cytoplasm. tagaturonate reductase (EC 1.1.1.58), encoded by HMPREF1144_RS28630 or HMPREF1144_RS11510.
- 3-keto-L-gulonate-6-phosphate + H+ => CO2 + L-Xylulose 5-phosphate in the cytoplasm. 3-keto-L-gulonate 6-phosphate decarboxylase (EC 4.1.1.85), encoded by HMPREF1144_RS07850.
- L-Ribulose 5-phosphate <=> L-Xylulose 5-phosphate in the cytoplasm. L-ribulose-5-phosphate 3-epimerase, encoded by HMPREF1144_RS07845.
- H+ + (R)-lactaldehyde + NADPH <=> (R)-propane-1,2-diol + NADP+ in the cytoplasm. Lacaldehyde reductase (R-propane-1,2-diol forming), NADPH (EC 1.1.1.21), encoded by HMPREF1144_RS10925.
- D-Mannonate => 2-Dehydro-3-deoxy-D-gluconate + H2O in the cytoplasm. D-mannonate hydrolyase (EC 4.2.1.8), encoded by HMPREF1144_RS23565.
- L-Ribulose 5-phosphate <=> D-xylulose 5-phosphate(2-) in the cytoplasm. L-ribulose-phosphate 4-epimerase (EC 5.1.3.4), encoded by HMPREF1144_RS01370 or HMPREF1144_RS26405.
- NAD+ + D-ribitol <=> H+ + NADH + D-ribulose in the cytoplasm. ribitol dehydrogenase (EC 1.1.1.56), encoded by HMPREF1144_RS21875.
- ATP + L-xylulose <=> ADP + H+ + L-Xylulose 1-phosphate in the cytoplasm. Rhamnulokinase (EC 2.7.1.5), encoded by HMPREF1144_RS18660.
- 3-dehydro-L-gulonate + NADP+ <=> (4R,5S)-4,5,6-trihydroxy-2,3-dioxohexanoate + H+ + NADPH in the cytoplasm. 3-Dehydro-L-gulonate:NAD+ 2-oxidoreductase (EC 1.1.1.130), encoded by HMPREF1144_RS22890.
- (4R,5S)-4,5,6-trihydroxy-2,3-dioxohexanoate + H+ + NADH => 3-dehydro-L-gulonate + NAD+ in the cytoplasm. 2,3 dioxo-L-gulonate reductase (EC 1.1.1.-), encoded by HMPREF1144_RS22890.

Genes: HMPREF1144_RS22890, HMPREF1144_RS03880, HMPREF1144_RS21860, HMPREF1144_RS03460, HMPREF1144_RS26410, HMPREF1144_RS02590, HMPREF1144_RS03465, HMPREF1144_RS07850, HMPREF1144_RS10925, HMPREF1144_RS28370, HMPREF1144_RS23560, HMPREF1144_RS22230, HMPREF1144_RS23565, HMPREF1144_RS07845, HMPREF1144_RS01370, HMPREF1144_RS26405, HMPREF1144_RS21875, HMPREF1144_RS18660, HMPREF1144_RS28630, HMPREF1144_RS11510, HMPREF1144_RS00955